Organism: Gramella jeungdoensis. Proteins placed by automatic annotation (unreviewed entries).

Sub-pathway: L-valine from pyruvate
Step 1 of 4: acetolactate synthase (EC 2.2.1.6). Genes: ilvN (E2488_05560, A0A4Y8AU36), ilvB (E2488_05555, A0A4Y8AUC6)
  2 pyruvate + H(+) = (2S)-2-acetolactate + CO2 [RHEA:25249]
Step 3 of 4: dihydroxy-acid dehydratase (EC 4.2.1.9). Genes: ilvD (E2488_05550, A0A4Y8ASX3)
  (2R)-2,3-dihydroxy-3-methylbutanoate = 3-methyl-2-oxobutanoate + H2O [RHEA:24809]
  (2R,3R)-2,3-dihydroxy-3-methylpentanoate = (S)-3-methyl-2-oxopentanoate + H2O [RHEA:27694]
Step 4 of 4: branched-chain-amino-acid transaminase (EC 2.6.1.42). Genes: E2488_05315 (A0A4Y8AST7)
  L-leucine + 2-oxoglutarate = 4-methyl-2-oxopentanoate + L-glutamate [RHEA:18321]
  L-isoleucine + 2-oxoglutarate = (S)-3-methyl-2-oxopentanoate + L-glutamate [RHEA:24801]
  L-valine + 2-oxoglutarate = 3-methyl-2-oxobutanoate + L-glutamate [RHEA:24813]

Not placed at a step:
Other members. Genes: ilvC (E2488_05565, A0A4Y8ASZ1)

Pathway: L-valine biosynthesis (amino-acid biosynthesis) in Gramella jeungdoensis.
